MapMan bin: Protein translocation > chloroplast > thylakoid membrane SRP insertion system
Species: Oryza sativa ssp. japonica
Database: MapMan bin assignment (PLAZA 5.0)
Identifier: 23.1.7
Parent bin: Protein translocation > chloroplast
Child terms with annotated genes: Protein translocation > chloroplast > thylakoid membrane SRP insertion system > TIC-to-SRP handover factor (LTD) (1); Protein translocation > chloroplast > thylakoid membrane SRP insertion system > stromal sorting factor (STIC2) (1); Protein translocation > chloroplast > thylakoid membrane SRP insertion system > SRP43-SRP54 transit complex (2); Protein translocation > chloroplast > thylakoid membrane SRP insertion system > SRP receptor protein (cpFtsY) (1); Protein translocation > chloroplast > thylakoid membrane SRP insertion system > membrane insertase (ALB3/ALB4) (2)

Protein translocation > chloroplast > thylakoid membrane SRP insertion system > TIC-to-SRP handover factor (LTD) (1):
LOC4343402

Protein translocation > chloroplast > thylakoid membrane SRP insertion system > stromal sorting factor (STIC2) (1):
LOC4328507

Protein translocation > chloroplast > thylakoid membrane SRP insertion system > SRP43-SRP54 transit complex (2):
- LOC4331514 (probable signal recognition particle 43 kDa protein, chloroplastic)
- LOC4349809 (signal recognition particle subunit SRP54, chloroplastic)

Protein translocation > chloroplast > thylakoid membrane SRP insertion system > SRP receptor protein (cpFtsY) (1):
LOC4325387

Protein translocation > chloroplast > thylakoid membrane SRP insertion system > membrane insertase (ALB3/ALB4) (2):
- LOC4334759 (ALBINO3-like protein 1, chloroplastic)
- LOC4324524 (inner membrane protein PPF-1, chloroplastic)
